L-lysine degradation via saccharopine pathway in Belliella pelovolcani

Class: Amino-acid degradation. Proteins placed by automatic annotation (unreviewed entries).

Sub-pathway: glutaryl-CoA from L-lysine
Step 6 of 6: dihydrolipoyllysine-residue succinyltransferase (EC 2.3.1.61). Genes: SAMN05421761_11578 (A0A1N7PDA2)
  N(6)-[(R)-dihydrolipoyl]-L-lysyl-[protein] + succinyl-CoA = N(6)-[(R)-S(8)-succinyldihydrolipoyl]-L-lysyl-[protein] + CoA [RHEA:15213]
